Target: STARD7
Organism: Homo sapiens
Evidence: text mining, prediction, high-throughput screens or automatic expansion of pathway diagrams; not curated as such by hand
Identifier: Q9NQZ5
Protein name: StAR-related lipid transfer protein 7, mitochondrial

Text-mined or predicted regulation:
Transcription factors without a cited paper, each regulates transcription of STARD7: CEBPA, CTCF [ARACNe-GTEx, PAZAR, DoRothEA confidence D]; E2F1, E2F4, EGR1, ESR1, ETS1, FOS, FOXA1, FOXP1, GATA3, MITF, TFAP2C [PAZAR, DoRothEA confidence D]; HINFP, ZNF589 [ReMap, DoRothEA confidence D]; HNF4A [ENCODE-proximal, PAZAR, DoRothEA confidence D]